RNA biosynthesis > transcriptional regulation > B3  transcription factor superfamily > transcription factor (LAV-VAL)
Trifolium pratense, MapMan bin assignment (PLAZA 5.0)

Identifier: 15.5.5.4
Parent bin: RNA biosynthesis > transcriptional regulation > B3  transcription factor superfamily

Genes assigned to this bin (4):
TPR.G13896, TPR.G18304, TPR.G36725, TPR.G4971
